1,4-dihydroxy-2-naphthoate biosynthesis in Aureibacillus halotolerans

Class: Quinol/quinone metabolism. Proteins placed by automatic annotation (unreviewed entries).

Sub-pathway: 1,4-dihydroxy-2-naphthoate from chorismate
Step 2 of 7: 2-succinyl-5-enolpyruvyl-6-hydroxy-3-cyclohexene-1-carboxylic-acid synthase (EC 2.2.1.9). Genes: menD (EV213_10621, A0A4R6U6Z0)
  isochorismate + 2-oxoglutarate + H(+) = 5-enolpyruvoyl-6-hydroxy-2-succinyl-cyclohex-3-ene-1-carboxylate + CO2 [RHEA:25593]
Step 3 of 7: 2-succinyl-6-hydroxy-2,4-cyclohexadiene-1-carboxylate synthase (EC 4.2.99.20). Genes: menH (EV213_10620, A0A4R6UB58)
  5-enolpyruvoyl-6-hydroxy-2-succinyl-cyclohex-3-ene-1-carboxylate = (1R,6R)-6-hydroxy-2-succinyl-cyclohexa-2,4-diene-1-carboxylate + pyruvate [RHEA:25597]
Step 5 of 7: o-succinylbenzoate--CoA ligase (EC 6.2.1.26). Genes: menE (EV213_10618, A0A4R6U4A1)
  2-succinylbenzoate + ATP + CoA = 2-succinylbenzoyl-CoA + AMP + diphosphate [RHEA:17009]
Step 6 of 7: 1,4-dihydroxy-2-naphthoyl-CoA synthase (EC 4.1.3.36). Genes: menB (EV213_10619, A0A4R6U623)
  2-succinylbenzoyl-CoA + H(+) = 1,4-dihydroxy-2-naphthoyl-CoA + H2O [RHEA:26562]

Not placed at a step:
Other members. Genes: EV213_1205 (A0A4R6TZ53)
